# Protein biosynthesis > ribosome biogenesis > large ribosomal subunit (LSU) > LSU processome > pre-60S ribosomal subunit nuclear export > ATP-dependent export factor (MDN1)

Organism: Zoysia japonica ssp. nagirizaki
Source: MapMan bin assignment (PLAZA 5.0)

Genes assigned to this bin (1):
- Zjn_sc00017.1.g07930.1.am.mkhc

Identifier: 17.1.2.2.2.4
Parent bin: Protein biosynthesis > ribosome biogenesis > large ribosomal subunit (LSU) > LSU processome > pre-60S ribosomal subunit nuclear export
